Organism: Undibacter mobilis. Proteins placed by automatic annotation (unreviewed entries).

Member: 7-cyano-7-deazaguanine synthase (EC 6.3.4.20). Genes: queC (DXH78_13420, A0A371BE31)
  7-carboxy-7-carbaguanine + NH4(+) + 2 ATP = 7-cyano-7-carbaguanine + 2 AMP + 2 diphosphate + 2 H(+) [RHEA:27982]

Pathway: 7-cyano-7-deazaguanine biosynthesis (purine metabolism) in Undibacter mobilis.
